Organism: Populus trichocarpa
Source: MapMan bin assignment (PLAZA 5.0)

Genes assigned to this bin (11):
- LOC112324936 (uncharacterized LOC112324936)
- LOC18093978 (uncharacterized LOC18093978)
- LOC18094004 (uncharacterized LOC18094004)
- LOC18105186 (root meristem growth factor 10)
- LOC7474680 (uncharacterized LOC7474680)
- LOC7482244 (protein GOLVEN 6)
- LOC7485937 (uncharacterized LOC7485937)
- Potri.002G144400
- Potri.003G109601
- Potri.005G087000
- Potri.007G077300

MapMan bin: Phytohormone action > signalling peptides > NCRP (non-cysteine-rich-peptide) category > GLV/RGF/CLEL-peptide activity > RGF-precursor polypeptide
Identifier: 11.10.1.8.1
Parent bin: Phytohormone action > signalling peptides > NCRP (non-cysteine-rich-peptide) category > GLV/RGF/CLEL-peptide activity
